# Pyrimidine Deoxyribonucleosides Degradation (SMP0501484)

Organism: Parabacteroides sp. D13
Category: Metabolite Pathway / Metabolic
Propagated by homology from SMP0002075

## Reactions among these elements
1. Deoxycytidine + Water + Hydrogen Ion => Ammonium + Deoxyuridine; catalysed by cytidine deaminase

## Proteins
Cytidine deaminase

## Genes in the diagram
HMPREF0619_03385, fucP, HMPREF0619_00410, cdd

## Compounds and other labels in the diagram
Ammonium; Deoxycytidine; Deoxyribose 1-phosphate; Deoxyuridine; Hydrogen Ion; Phosphate; Thymidine; Thymine; Uracil; Water

## Description
The degradation of deoxycytidine starts with deoxycytidine being introduced into the cytosol through either a nupG or nupC symporter. Once inside, it can can be degrade through water,a hydrogen ion and a deoxycytidien deaminsa resultin in the release of a ammonium and a a deoxyuridine. The deoxyuridine is then degraded through a uracil phosphorylase resulting in the release of a deoxyribose 1-phosphate and a uracil. The degradation of thymidine starts with thymidine being introduced into the cytosol through either a nupG or nupC symporter. Thymidine is then degrades through a phosphorylase resulting in the release of a thymine and a deoxyribose 1-phosphate.